MapMan bin: protein > synthesis > ribosomal protein > prokaryotic > unknown organellar
Species: Chlamydomonas reinhardtii
Database: MapMan bin assignment (MapMan 3, JGI v5.5)
Identifier: 29.2.1.1.3
Parent bin: protein > synthesis > ribosomal protein > prokaryotic
Child terms with annotated genes: protein > synthesis > ribosomal protein > prokaryotic > unknown organellar > 50S subunit (5); protein > synthesis > ribosomal protein > prokaryotic > unknown organellar > 30S subunit (1)

protein > synthesis > ribosomal protein > prokaryotic > unknown organellar > 50S subunit (5):
- CHLRE_06g278090v5 (uncharacterized protein)
- CHLRE_01g052350v5 (uncharacterized protein)
- CHLRE_12g520400v5 (uncharacterized protein)
- CHLRE_03g181350v5 (uncharacterized protein)
- CHLRE_11g476800v5 (uncharacterized protein)

protein > synthesis > ribosomal protein > prokaryotic > unknown organellar > 30S subunit (1):
CHLRE_09g394750v5
